TRNA-queuosine biosynthesis in Veronia pacifica

Class: tRNA modification. Proteins placed by automatic annotation (unreviewed entries).

Member: preQ1 synthase (EC 1.7.1.13). Genes: queF (A8L45_12380, A0A1C3EI62)
  7-aminomethyl-7-carbaguanine + 2 NADP(+) = 7-cyano-7-carbaguanine + 2 NADPH + 3 H(+) [RHEA:13409]
Member: tRNA-guanosine(34) preQ1 transglycosylase (EC 2.4.2.29). Genes: tgt (A8L45_13305, A0A1C3EGK3)
  7-aminomethyl-7-carbaguanine + guanosine(34) in tRNA = 7-aminomethyl-7-carbaguanosine(34) in tRNA + guanine [RHEA:24104]
Member: S-adenosylmethionine:tRNA ribosyltransferase-isomerase (EC 2.4.99.17). Genes: queA (A8L45_13300, A0A1C3EGE8)
  7-aminomethyl-7-carbaguanosine(34) in tRNA + S-adenosyl-L-methionine = epoxyqueuosine(34) in tRNA + adenine + L-methionine + 2 H(+) [RHEA:32155]
Member: epoxyqueuosine reductase (EC 1.17.99.6). Genes: queG (A8L45_18130, A0A1C3ED34)
  epoxyqueuosine(34) in tRNA + AH2 = queuosine(34) in tRNA + A + H2O [RHEA:32159]
